# Citrate cycle (TCA cycle) - Treponema peruense
KEGG pathway tper00020
Organism: Treponema peruense (Prokaryotes > Bacteria > Spirochaetota > Treponema)
Genes are placed on KEGG's reference pathway by orthology. The organism may not use every step.
Class: Metabolism > Carbohydrate metabolism

Citrate cycle, first carbon oxidation, oxaloacetate => 2-oxoglutarate (module M00010, complete in this genome)
1) Oxaloacetate + Acetyl-CoA <=> Citrate. Citrate + CoA <=> Acetyl-CoA + H2O + Oxaloacetate (R00351, EC 2.3.3.5). Catalysed by 2-methylcitrate synthase: IWA51_03865.
2) Citrate <=> Isocitrate. Citrate <=> cis-Aconitate + H2O (R01325, EC 4.2.1.3). Catalysed by aconitate hydratase A / 2-methylisocitrate dehydratase: IWA51_05540. Then: Isocitrate <=> cis-Aconitate + H2O (R01900, EC 4.2.1.3). Catalysed by aconitate hydratase A / 2-methylisocitrate dehydratase: IWA51_05540. Alternatively: Citrate <=> Isocitrate (R01324, EC 4.2.1.3). Catalysed by aconitate hydratase A / 2-methylisocitrate dehydratase: IWA51_05540.
3) Isocitrate => 2-Oxoglutarate. Isocitrate + NADP+ <=> Oxalosuccinate + NADPH + H+ (R01899, EC 1.1.1.42). Catalysed by isocitrate dehydrogenase: IWA51_03345. Then: Oxalosuccinate <=> 2-Oxoglutarate + CO2 (R00268, EC 1.1.1.42). Catalysed by isocitrate dehydrogenase: IWA51_03345. Alternatively: Isocitrate + NADP+ <=> 2-Oxoglutarate + CO2 + NADPH + H+ (R00267, EC 1.1.1.42). Catalysed by isocitrate dehydrogenase: IWA51_03345.

Further reactions
* Fumarate <=> (S)-Malate. (S)-Malate <=> Fumarate + H2O (R01082, EC 4.2.1.2). Catalysed by fumarate hydratase, class II: fumC (IWA51_04960).
* Oxaloacetate => Phosphoenolpyruvate. GTP + Oxaloacetate <=> GDP + Phosphoenolpyruvate + CO2 (R00431, EC 4.1.1.32). Catalysed by phosphoenolpyruvate carboxykinase (GTP): IWA51_04055.
* Oxaloacetate => Phosphoenolpyruvate. ITP + Oxaloacetate <=> IDP + Phosphoenolpyruvate + CO2 (R00726, EC 4.1.1.32). Catalysed by phosphoenolpyruvate carboxykinase (GTP): IWA51_04055.

Modules complete in this genome
* Citrate cycle, first carbon oxidation, oxaloacetate => 2-oxoglutarate (M00010)
